Menaquinone biosynthesis in Gilliamella apicola wkB1

Genome GCF_000599985.1 (Gammaproteobacteria); 6 of 12 orthologous groups present.

- MenH, 2-succinyl-6-hydroxy-2,4-cyclohexadiene-1-carboxylate synthase (COG0596; EC 4.2.99.20): GAPWK_RS09880 (WP_025316073.1, 257 aa)
  5-enolpyruvoyl-6-hydroxy-2-succinyl-cyclohex-3-ene-1-carboxylate = (1R,6R)-6-hydroxy-2-succinyl-cyclohexa-2,4-diene-1-carboxylate + pyruvate
- MenE/FadK, O-succinylbenzoic acid-CoA ligase (COG0318; EC 6.2.1.26): GAPWK_RS02150 (WP_038517048.1, 713 aa), GAPWK_RS07845 (WP_025315689.1, 510 aa)
  2-succinylbenzoate + ATP + CoA = 2-succinylbenzoyl-CoA + AMP + diphosphate
- FadM, 1,4-dihydroxy-2-naphthoyl-CoA hydrolase (COG0824; EC 3.1.2.28): GAPWK_RS10435 (WP_025316173.1, 131 aa)
  1,4-dihydroxy-2-naphthoyl-CoA + H2O = 1,4-dihydroxy-2-naphthoate + CoA + H(+)
- MenA, 1,4-dihydroxy-2-naphthoate polyprenyltransferase (COG1575; EC 2.5.1.74): GAPWK_RS13825 (WP_025316805.1, 300 aa)
  an all-trans-polyprenyl diphosphate + 1,4-dihydroxy-2-naphthoate + H(+) = a 2-demethylmenaquinol + CO2 + diphosphate
- Add, 6-amino-6-deoxyfutalosine deaminase (COG1816; EC 3.5.4.40): GAPWK_RS04925 (WP_025315159.1, 863 aa), GAPWK_RS14305 (WP_025315978.1, 387 aa)
  6-amino-6-deoxyfutalosine + H2O + H(+) = futalosine + NH4(+)
- MtnN, Futalosine hydrolase (COG0775; EC 3.2.2.26): GAPWK_RS07430 (WP_025315613.1, 230 aa)
  futalosine + H2O = dehypoxanthine futalosine + hypoxanthine
Not found in this genome: MenF (COG1169), MenD (COG1165), MenC (COG1441), MenB (COG0447), MqnA (COG1427), MqnD (COG2107)
